formaldehyde oxidation VII (THF pathway) in Ectocarpus subulatus
Subsystem of phaeogem Ectocarpus subulatus, a genome-scale metabolic model of Ectocarpus subulatus. It holds 4 reactions and 34 genes.

reaction | equation | compartment | EC | gene rule | PMID
10-Formyltetrahydrofolate amidohydrolase | an N10-formyltetrahydrofolate + H2O → a tetrahydrofolate + formate + H+ | cytosol | - | (predicted_SJ15379_vs_scaffold349) or (predicted_Ecto_sp1_M_contig115_1033_1_vs_scaffold349) or (predicted_S_firma_M_contig5150_14525_1_vs_scaffold349) or (predicted_P_littoralis_Contig71_33_1_vs_scaffold349) or (predicted_F_mitchelliae_contig2068_5299_1_vs_scaffold349) or (predicted_Ecto_sp6_S_contig43_12197_1_vs_scaffold349) or (predicted_S_latissima_F_contig6_13799_1_vs_scaffold349) or (predicted_Ecto_sp2_M_contig188_5044_1_vs_scaffold349) or (predicted_C_okamuranus_03767_vs_scaffold349) or (predicted_E_fasciculatus_M_contig2_6467_1_vs_scaffold349) or (predicted_H_paniculata_contig363_9620_1_vs_scaffold349) or (predicted_Ecto_sp5_F_contig5580_12427_1_vs_scaffold349) or (predicted_M_clavaeformis_F_contig1424_3241_1_vs_scaffold349) or (predicted_P_lacustris_contig1514_3452_1_vs_scaffold349) or (predicted_E_siliculosus_1a_M_contig387_10617_1_vs_scaffold349) or (predicted_P_fluviatile_contig64_13099_1_vs_scaffold349) or (predicted_Ec_24_000430_1_vs_scaffold349) or (predicted_UNPIN0015CG0420_vs_scaffold349) or (predicted_E_crouaniorum_2c_M_contig25_7477_1_vs_scaffold349) or (predicted_L_elsbetiae_contig3123_9348_1_vs_scaffold349) or (predicted_D_herbacea_M_contig31_8340_1_vs_scaffold349) or (predicted_C_linearis_contig66_13915_1_vs_scaffold349) or (predicted_S_promiscuus_M_contig44_13529_1_vs_scaffold349) | -
formaldehyde thf binding | formaldehyde + a tetrahydrofolate → a 5,10-methylenetetrahydrofolate + H2O | cytosol | - | - | -
methylenetetrahydrofolate dehydrogenase (NADP+) | NADP+ + a 5,10-methylenetetrahydrofolate ⇌ a 5,10-methenyltetrahydrofolate + NADPH | cytosol | - | (EsuBft622_9) or (EsuBft506_8) or (EsuBft1017_4) or (EsuBft1161_4) or (EsuBft2071_4) or (EsuBft1473_8) or (EsuBft2071_3) or (EsuBft2071_2) or (EsuBft622_10) or (EsuBft506_9) or (EsuBft1161_5) | -
5,10-Methenyltetrahydrofolate 5-hydrolase(decyclizing) | a 5,10-methenyltetrahydrofolate + H2O ⇌ an N10-formyltetrahydrofolate + H+ | cytosol | - | (EsuBft506_8) or (EsuBft622_9) or (EsuBft1161_4) or (EsuBft1473_8) or (EsuBft506_9) | -

Genes: predicted_SJ15379_vs_scaffold349, predicted_Ecto_sp1_M_contig115_1033_1_vs_scaffold349, predicted_S_firma_M_contig5150_14525_1_vs_scaffold349, predicted_P_littoralis_Contig71_33_1_vs_scaffold349, predicted_F_mitchelliae_contig2068_5299_1_vs_scaffold349, predicted_Ecto_sp6_S_contig43_12197_1_vs_scaffold349, predicted_S_latissima_F_contig6_13799_1_vs_scaffold349, predicted_Ecto_sp2_M_contig188_5044_1_vs_scaffold349, predicted_C_okamuranus_03767_vs_scaffold349, predicted_E_fasciculatus_M_contig2_6467_1_vs_scaffold349, predicted_H_paniculata_contig363_9620_1_vs_scaffold349, predicted_Ecto_sp5_F_contig5580_12427_1_vs_scaffold349, predicted_M_clavaeformis_F_contig1424_3241_1_vs_scaffold349, predicted_P_lacustris_contig1514_3452_1_vs_scaffold349, predicted_E_siliculosus_1a_M_contig387_10617_1_vs_scaffold349, predicted_P_fluviatile_contig64_13099_1_vs_scaffold349, predicted_Ec_24_000430_1_vs_scaffold349, predicted_UNPIN0015CG0420_vs_scaffold349, predicted_E_crouaniorum_2c_M_contig25_7477_1_vs_scaffold349, predicted_L_elsbetiae_contig3123_9348_1_vs_scaffold349, predicted_D_herbacea_M_contig31_8340_1_vs_scaffold349, predicted_C_linearis_contig66_13915_1_vs_scaffold349, predicted_S_promiscuus_M_contig44_13529_1_vs_scaffold349, EsuBft506_8, EsuBft622_9, EsuBft1161_4, EsuBft1473_8, EsuBft506_9, EsuBft1017_4, EsuBft2071_4, EsuBft2071_3, EsuBft2071_2, EsuBft622_10, EsuBft1161_5